Selenocompound metabolism - Neisseria leonii
KEGG pathway nln00450
Organism: Neisseria leonii (Prokaryotes > Bacteria > Betaproteobacteria > Neisseria)
Genes are placed on KEGG's reference pathway by orthology. The organism may not use every step.
Only part of this genome's gene assignments is listed here.
Class: Metabolism > Metabolism of other amino acids

Reactions:
- Selenate => Adenylyl selenate. ATP + Selenate <=> Diphosphate + Adenylyl selenate (R04929, EC 2.7.7.4). Catalysed by sulfate adenylyltransferase subunit 2: cysD (ORY85_02670).
- L-Selenocysteine => L-Selenocystathionine. O-Phosphorylhomoserine + L-Selenocysteine <=> L-Selenocystathionine + Orthophosphate (R04944, EC 2.5.1.48). Catalysed by cystathionine gamma-synthase: ORY85_01380.
- Selenohomocysteine => L-Selenomethionine. Selenohomocysteine + 5-Methyltetrahydropteroyltri-L-glutamate <=> L-Selenomethionine + Tetrahydropteroyltri-L-glutamate (R09365, EC 2.1.1.14). Catalysed by 5-methyltetrahydropteroyltriglutamate--homocysteine methyltransferase: metE (ORY85_00955).
- L-Selenomethionine => Selenomethionyl-tRNA(Met). ATP + L-Selenomethionine + tRNA(Met) <=> AMP + Diphosphate + Selenomethionyl-tRNA(Met) (R04773, EC 6.1.1.10). Catalysed by methionyl-tRNA synthetase: metG (ORY85_08510).
- L-Selenocysteine => L-Selenocystathionine. O-Succinyl-L-homoserine + L-Selenocysteine <=> L-Selenocystathionine + Succinate (R04946, EC 2.5.1.48). Catalysed by cystathionine gamma-synthase: ORY85_01380.
- Selenite => Hydrogen selenide. Hydrogen selenide + 3 NADP+ + 3 H2O <=> Selenite + 3 NADPH + 5 H+ (R03596, EC 1.8.1.9). Catalysed by thioredoxin reductase (NADPH): trxB (ORY85_05670).
- Methylselenic acid => Methaneselenol. 2 NADPH + 2 H+ + Methylselenic acid <=> 2 NADP+ + 2 H2O + Methaneselenol (R09372, EC 1.8.1.9). Catalysed by thioredoxin reductase (NADPH): trxB.
